3-deoxy-D-manno-octulosonate biosynthesis in Rickettsia asiatica

Class: Carbohydrate biosynthesis. Proteins placed by automatic annotation (unreviewed entries).

Sub-pathway: 3-deoxy-D-manno-octulosonate from D-ribulose 5-phosphate
Step 2 of 3: 3-deoxy-8-phosphooctulonate synthase (EC 2.5.1.55). Genes: kdsA (RAS_01930, A0A510G916)
  D-arabinose 5-phosphate + phosphoenolpyruvate + H2O = 3-deoxy-alpha-D-manno-2-octulosonate-8-phosphate + phosphate [RHEA:14053]
